Carbon fixation pathways in prokaryotes - Haloarcula taiwanensis
KEGG pathway hta00720
Organism: Haloarcula taiwanensis (Prokaryotes > Archaea > Methanobacteriota > Haloarcula)
Projected from a reference pathway through KEGG orthologs, so not all of it need apply to this organism.
Class: Metabolism > Energy metabolism

Carbon fixation is an important pathway for autotrophs living in various environments. Plants and cyanobacteria fix CO2 as organic compounds using solar energy mainly by the reductive pentose phosphate cycle (also called Calvin cycle, Calvin-Benson cycle, or Calvin-Benson-Bassham cycle). There are, at least, five additional carbon fixation pathways known to exist in autotrophic bacteria and archaea, which differ in reducing compounds, energy source, and oxygen sensitivity of enzymes. (i) The reductive citric acid cycle (Arnon-Buchanan cycle) is found in microaerophiles and anaerobes, such as green sulfur bacteria. In one complete turn of this cycle, four molecules of CO2 are fixed by the enzymes that are sensitive to oxygen, resulting in the production of one molecule of oxaloacetate, which is itself an intermediate of the cycle. (ii) The reductive acetyl-CoA pathway (Wood-Ljungdahl pathway) is found in strictly anaerobic bacteria and archaea (Proteobacteria, Planctomycetes, Spirochaetes, and Euryarchaeota), some of which are methane-forming. A bifunctional enzyme, carbon monoxide dehydrogenase/acetyl-CoA synthase, catalyzes the reactions from CO2 to CO and from CO2 to a methyl group, and then to generate acetyl-CoA. (iii) The 3-hydroxypropionate bicycle is found in some green non-sulphur bacteria of the family Chloroflexaceae. In one complete turn of this bicycle, three molecules of bicarbonate are converted into one molecule of pyruvate. In addition, this bicycle provides the secondary benefit of useful intermediates for biosynthesis: acetyl-CoA, glyoxylate, and succinyl-CoA. (iv) The hydroxypropionate-hydroxybutyrate cycle is found in aerobic Crenarchaeota, Acidianus, Metallosphaera, and Sulfolobales. Some of the intermediates and the carboxylation reactions are the same as in the 3-hydroxypropionate bicycle. One complete turn of this cycle generates two molecules of acetyl-CoA, one of which is reutilized in the the cycle and the other is removed for cell material biosynthesis. (v) The dicarboxylate-hydroxybutyrate cycle was named after its intermediates: succinate (a kind of dicarboxylate) and hydroxybutyrate. This cycle has been found only in Ignicoccus hospitals, a strictly anaerobic hyperthermophilic archaea. Recent genome study suggests that this cycle may exist in Desulfurococcales (to which Ignicoccus belongs) and Thermoproteales (a taxon close to the origin of archaea). The first half of the cycle, from acetyl-CoA to succinate-CoA, corresponds to the reductive citric acid cycle and the latter half of the cycle, from succinate-CoA to two molecules of acetyl-CoA, corresponds to the hydroxypropionate-hydroxybutyrate cycle.

Reductive citrate cycle (Arnon-Buchanan cycle) (module M00173, partly present):
Step 1: Acetyl-CoA => Pyruvate. 2 Reduced ferredoxin + Acetyl-CoA + CO2 + 2 H+ <=> 2 Oxidized ferredoxin + Pyruvate + CoA (R01196, EC 1.2.7.1, 1.2.7.11). Catalysed by pyruvate ferredoxin oxidoreductase alpha subunit: BVU17_09010; pyruvate ferredoxin oxidoreductase beta subunit: BVU17_09015; 2-oxoglutarate/2-oxoacid ferredoxin oxidoreductase subunit alpha: BVU17_06645; 2-oxoglutarate/2-oxoacid ferredoxin oxidoreductase subunit beta: BVU17_06650.
Step 2: Pyruvate => Phosphoenolpyruvate. ATP + Pyruvate + H2O <=> AMP + Phosphoenolpyruvate + Orthophosphate (R00199, EC 2.7.9.2). Catalysed by pyruvate, water dikinase: BVU17_11310.
Step 3: Phosphoenolpyruvate => Oxaloacetate. Orthophosphate + Oxaloacetate <=> H2O + Phosphoenolpyruvate + CO2 (R00345, EC 4.1.1.31). Catalysed by phosphoenolpyruvate carboxylase: BVU17_06165.
Step 4: Oxaloacetate => (S)-Malate. (S)-Malate + NAD+ <=> Oxaloacetate + NADH + H+ (R00342, EC 1.1.1.37). Catalysed by malate dehydrogenase: BVU17_15090.
Step 5: (S)-Malate <=> Fumarate. (S)-Malate <=> Fumarate + H2O (R01082, EC 4.2.1.2). Catalysed by fumarate hydratase, class II: aspA (BVU17_03880).
Step 6: Fumarate <=> Succinate. Quinone + Succinate <=> Hydroquinone + Fumarate (R02164, EC 1.3.5.1). Catalysed by succinate dehydrogenase flavoprotein subunit: BVU17_04380, BVU17_08225; succinate dehydrogenase iron-sulfur subunit: BVU17_08210; succinate dehydrogenase cytochrome b subunit: BVU17_08200; succinate dehydrogenase membrane anchor subunit: BVU17_08205.
Step 7: Succinate => Succinyl-CoA. ATP + Succinate + CoA <=> ADP + Orthophosphate + Succinyl-CoA (R00405, EC 6.2.1.5). Catalysed by succinyl-CoA synthetase alpha subunit: BVU17_05680; succinyl-CoA synthetase beta subunit: BVU17_05685.
Step 8: Succinyl-CoA => 2-Oxoglutarate. 2 Reduced ferredoxin + Succinyl-CoA + CO2 + 2 H+ <=> 2 Oxidized ferredoxin + 2-Oxoglutarate + CoA (R01197, EC 1.2.7.11, 1.2.7.3). Catalysed by 2-oxoglutarate/2-oxoacid ferredoxin oxidoreductase subunit alpha: BVU17_06645; 2-oxoglutarate/2-oxoacid ferredoxin oxidoreductase subunit beta: BVU17_06650.
Step 9: 2-Oxoglutarate => Isocitrate. Isocitrate + NADP+ <=> 2-Oxoglutarate + CO2 + NADPH + H+ (R00267, EC 1.1.1.42). Catalysed by isocitrate dehydrogenase: BVU17_03180.
Step 10: Isocitrate => cis-Aconitate. Isocitrate <=> cis-Aconitate + H2O (R01900, EC 4.2.1.3). Catalysed by aconitate hydratase: BVU17_12785.
Step 11: cis-Aconitate => Citrate. Citrate <=> cis-Aconitate + H2O (R01325, EC 4.2.1.3). Catalysed by aconitate hydratase: BVU17_12785.
Step 12: Citrate => (3S)-Citryl-CoA. Reaction R01322. No gene is listed for this step.
Step 13: (3S)-Citryl-CoA => Oxaloacetate + Acetyl-CoA. Reaction R00354. No gene is listed for this step.

Dicarboxylate-hydroxybutyrate cycle (module M00374, partly present):
Step 1: Acetyl-CoA => Pyruvate. Reaction R01196 (BVU17_09010, BVU17_09015, BVU17_06645, BVU17_06650), as in step 1 of module M00173.
Step 2: Pyruvate => Phosphoenolpyruvate. Reaction R00199 (BVU17_11310), as in step 2 of module M00173.
Step 3: Phosphoenolpyruvate => Oxaloacetate. Reaction R00345 (BVU17_06165), as in step 3 of module M00173.
Step 4: Oxaloacetate => (S)-Malate. Reaction R00342 (BVU17_15090), as in step 4 of module M00173.
Step 5: (S)-Malate <=> Fumarate. Reaction R01082 (aspA), as in step 5 of module M00173.
Step 6: Fumarate <=> Succinate. Reaction R02164 (BVU17_04380, BVU17_08225, BVU17_08210, BVU17_08200, BVU17_08205), as in step 6 of module M00173.
Step 7: Succinate => Succinyl-CoA. Reaction R00405 (BVU17_05680, BVU17_05685), as in step 7 of module M00173.
Step 8: Succinyl-CoA => Succinate semialdehyde. Reaction R09280. No gene is listed for this step.
Step 9: Succinate semialdehyde => 4-Hydroxybutanoic acid. Reaction R09281. No gene is listed for this step.
Step 10: 4-Hydroxybutanoic acid => 4-Hydroxybutyryl-CoA. Reaction R09279. No gene is listed for this step.
Step 11: 4-Hydroxybutyryl-CoA => Crotonoyl-CoA. Reaction R10782. No gene is listed for this step.
Step 12: Crotonoyl-CoA => (S)-3-Hydroxybutanoyl-CoA. (S)-3-Hydroxybutanoyl-CoA <=> Crotonoyl-CoA + H2O (R03026, EC 4.2.1.17). Catalysed by enoyl-CoA hydratase / 3-hydroxyacyl-CoA dehydrogenase: BVU17_08170.
Step 13: (S)-3-Hydroxybutanoyl-CoA => Acetoacetyl-CoA. (S)-3-Hydroxybutanoyl-CoA + NAD+ <=> Acetoacetyl-CoA + NADH + H+ (R01975, EC 1.1.1.35). Catalysed by enoyl-CoA hydratase / 3-hydroxyacyl-CoA dehydrogenase: BVU17_08170.
Step 14: Acetoacetyl-CoA => Acetyl-CoA. 2 Acetyl-CoA <=> CoA + Acetoacetyl-CoA (R00238, EC 2.3.1.9). Catalysed by acetyl-CoA C-acetyltransferase: BVU17_03525, BVU17_07450, BVU17_07595, BVU17_15230, BVU17_17355.

Further reactions:
* (S)-Methylmalonyl-CoA => (R)-Methylmalonyl-CoA. (R)-Methylmalonyl-CoA <=> (S)-Methylmalonyl-CoA (R02765, EC 5.1.99.1). Catalysed by methylmalonyl-CoA/ethylmalonyl-CoA epimerase: BVU17_06310, BVU17_15195.
* (R)-Methylmalonyl-CoA <=> Succinyl-CoA (R00833, EC 5.4.99.2). Catalysed by methylmalonyl-CoA mutase, N-terminal domain: BVU17_06315, BVU17_09035; methylmalonyl-CoA mutase, C-terminal domain: BVU17_07615.
* L-erythro-3-Methylmalyl-CoA => 2-Methylfumaryl-CoA. L-erythro-3-Methylmalyl-CoA <=> 2-Methylfumaryl-CoA + H2O (R05076, EC 4.2.1.148). Catalysed by 2-methylfumaryl-CoA hydratase: BVU17_06530.
* Formate + Tetrahydrofolate => 10-Formyltetrahydrofolate. Tetrahydrofolate + Formate + ATP <=> ADP + Orthophosphate + 10-Formyltetrahydrofolate (R00943, EC 6.3.4.3). Catalysed by formate--tetrahydrofolate ligase: BVU17_16810.
* 10-Formyltetrahydrofolate => 5,10-Methenyltetrahydrofolate. 5,10-Methenyltetrahydrofolate + H2O <=> 10-Formyltetrahydrofolate + H+ (R01655, EC 3.5.4.9). Catalysed by methylenetetrahydrofolate dehydrogenase (NADP+) / methenyltetrahydrofolate cyclohydrolase: BVU17_07845, BVU17_16640.
* 5,10-Methenyltetrahydrofolate => 5,10-Methylenetetrahydrofolate. 5,10-Methylenetetrahydrofolate + NADP+ <=> 5,10-Methenyltetrahydrofolate + NADPH (R01220, EC 1.5.1.5). Catalysed by methylenetetrahydrofolate dehydrogenase (NADP+) / methenyltetrahydrofolate cyclohydrolase: BVU17_07845, BVU17_16640.
* 5,10-Methylenetetrahydrofolate => 5-Methyltetrahydrofolate. 5-Methyltetrahydrofolate + NAD+ <=> 5,10-Methylenetetrahydrofolate + NADH + H+ (R07168, EC 1.5.1.54). Catalysed by methylenetetrahydrofolate reductase (NADH): BVU17_16750.
* Acetate => Acetyl-CoA. ATP + Acetate + CoA <=> AMP + Diphosphate + Acetyl-CoA (R00235, EC 6.2.1.1). Catalysed by acetyl-CoA synthetase: BVU17_02220, BVU17_02230, BVU17_06365, BVU17_09310, BVU17_15320.

Compounds on the reference map, across all species:
CO2; Pyruvate; Acetyl-CoA; 2-Oxoglutarate; Acetate; Oxaloacetate; Succinate; Glyoxylate; Formate; Phosphoenolpyruvate; Malonyl-CoA; Succinyl-CoA; Propanoyl-CoA; Tetrahydrofolate; Fumarate; 5,10-Methylenetetrahydrofolate; (S)-Malate; Citrate; 3-Oxopropanoate; Acetyl phosphate; Succinate semialdehyde; 10-Formyltetrahydrofolate; CO; HCO3-; Isocitrate; Acetoacetyl-CoA; cis-Aconitate; 5-Methyltetrahydrofolate; 5,10-Methenyltetrahydrofolate; (3S)-Citryl-CoA; (S)-Methylmalonyl-CoA; Crotonoyl-CoA; Propenoyl-CoA; 4-Hydroxybutanoic acid; (3S)-Citramalyl-CoA; 3-Hydroxypropanoate; (S)-3-Hydroxybutanoyl-CoA; (R)-Methylmalonyl-CoA; L-Malyl-CoA; 3-Hydroxypropionyl-CoA; L-erythro-3-Methylmalyl-CoA; 2-Methylfumaryl-CoA; 4-Hydroxybutyryl-CoA; 3-Methylfumaryl-CoA

Related pathways:
* Carbon fixation by Calvin cycle
